# Protein homeostasis > ubiquitin-proteasome system > 26S proteasome > 19S regulatory particle > ATPase components > regulatory component RPT2

Organism: Ananas comosus
Source: MapMan bin assignment (PLAZA 5.0)

Genes assigned to this bin (1):
- LOC109720453 (26S proteasome regulatory subunit 4 homolog A)

Identifier: 19.2.5.2.1.2
Parent bin: Protein homeostasis > ubiquitin-proteasome system > 26S proteasome > 19S regulatory particle > ATPase components
